MapMan bin: Photosynthesis > calvin cycle > triosephosphate isomerase
Species: Secale cereale
Database: MapMan bin assignment (PLAZA 5.0)
Identifier: 1.2.4
Parent bin: Photosynthesis > calvin cycle

Genes assigned to this bin (1):
- GWHGASIY027482
